Riboflavin metabolism - Pseudomonas rhodesiae
KEGG pathway prx00740
Organism: Pseudomonas rhodesiae (Prokaryotes > Bacteria > other Gammaproteobacteria > Pseudomonas)
Genes are placed on KEGG's reference pathway by orthology. The organism may not use every step.
Class: Metabolism > Metabolism of cofactors and vitamins

Riboflavin biosynthesis, plants and bacteria, GTP => riboflavin/FMN/FAD (module M00125, complete in this genome):
1) GTP => 2,5-Diamino-6-(5-phospho-D-ribosylamino)pyrimidin-4(3H)-one. GTP + 4 H2O <=> Formate + 2,5-Diamino-6-(5-phospho-D-ribosylamino)pyrimidin-4(3H)-one + 2 Orthophosphate (R00425, EC 3.5.4.25). Catalysed by GTP cyclohydrolase II: ribA (HRH33_23845); 3,4-dihydroxy 2-butanone 4-phosphate synthase / GTP cyclohydrolase II: ribB (HRH33_23870).
2) 2,5-Diamino-6-(5-phospho-D-ribosylamino)pyrimidin-4(3H)-one => 5-Amino-6-(5'-phosphoribosylamino)uracil. 2,5-Diamino-6-(5-phospho-D-ribosylamino)pyrimidin-4(3H)-one + H2O <=> 5-Amino-6-(5'-phosphoribosylamino)uracil + Ammonia (R03459, EC 3.5.4.26). Catalysed by diaminohydroxyphosphoribosylaminopyrimidine deaminase / 5-amino-6-(5-phosphoribosylamino)uracil reductase: ribD (HRH33_23880).
3) 5-Amino-6-(5'-phosphoribosylamino)uracil => 5-Amino-6-(5'-phospho-D-ribitylamino)uracil. 5-Amino-6-(5'-phospho-D-ribitylamino)uracil + NADP+ <=> 5-Amino-6-(5'-phosphoribosylamino)uracil + NADPH + H+ (R03458, EC 1.1.1.193). Catalysed by diaminohydroxyphosphoribosylaminopyrimidine deaminase / 5-amino-6-(5-phosphoribosylamino)uracil reductase: ribD.
4) 5-Amino-6-(5'-phospho-D-ribitylamino)uracil => 5-Amino-6-(1-D-ribitylamino)uracil. 5-Amino-6-(5'-phospho-D-ribitylamino)uracil + H2O <=> 5-Amino-6-(1-D-ribitylamino)uracil + Orthophosphate (R07280, EC 3.1.3.104). Catalysed by FMN hydrolase / 5-amino-6-(5-phospho-D-ribitylamino)uracil phosphatase: HRH33_26255.
5) New starting compound: D-Ribulose 5-phosphate => L-3,4-Dihydroxybutan-2-one 4-phosphate. D-Ribulose 5-phosphate <=> L-3,4-Dihydroxybutan-2-one 4-phosphate + Formate (R07281, EC 4.1.99.12). Catalysed by 3,4-dihydroxy 2-butanone 4-phosphate synthase / GTP cyclohydrolase II: ribB.
6) 5-Amino-6-(1-D-ribitylamino)uracil + L-3,4-Dihydroxybutan-2-one 4-phosphate => 6,7-Dimethyl-8-(D-ribityl)lumazine. 5-Amino-6-(1-D-ribitylamino)uracil + L-3,4-Dihydroxybutan-2-one 4-phosphate <=> 6,7-Dimethyl-8-(D-ribityl)lumazine + 2 H2O + Orthophosphate (R04457, EC 2.5.1.78). Catalysed by 6,7-dimethyl-8-ribityllumazine synthase: HRH33_20770, ribE (HRH33_23865).
7) 6,7-Dimethyl-8-(D-ribityl)lumazine => Riboflavin. 2 6,7-Dimethyl-8-(D-ribityl)lumazine <=> Riboflavin + 5-Amino-6-(1-D-ribitylamino)uracil (R00066, EC 2.5.1.9). Catalysed by riboflavin synthase: HRH33_23875.
8) Riboflavin => FMN. ATP + Riboflavin <=> ADP + FMN (R00549, EC 2.7.1.26). Catalysed by riboflavin kinase / FMN adenylyltransferase: ribF (HRH33_04700).
9) FMN => FAD. ATP + FMN <=> Diphosphate + FAD (R00161, EC 2.7.7.2). Catalysed by riboflavin kinase / FMN adenylyltransferase: ribF.

Further reactions:
- FMN => Riboflavin. FMN + H2O <=> Riboflavin + Orthophosphate (R00548, EC 3.1.3.102, 3.1.3.2). Catalysed by 4-phytase / acid phosphatase: HRH33_09805, HRH33_09810; FMN hydrolase / 5-amino-6-(5-phospho-D-ribitylamino)uracil phosphatase: HRH33_26255.
- Reduced FMN => Dimethylbenzimidazole. Reduced FMN + Oxygen <=> Dimethylbenzimidazole + D-Erythrose 4-phosphate + H2O (R09083, EC 1.13.11.79). Catalysed by 5,6-dimethylbenzimidazole synthase: bluB (HRH33_19520).
- Dimethylallyl phosphate + Reduced FMN => Prenylated FMNH2. Dimethylallyl phosphate + Reduced FMN <=> Prenylated FMNH2 + Orthophosphate (R11225, EC 2.5.1.129). Catalysed by flavin prenyltransferase: HRH33_23735.
- FMN => Reduced FMN. Reduced FMN + NADP+ <=> FMN + NADPH + H+ (R05706, EC 1.5.1.38). Catalysed by FMN reductase: ssuE (HRH33_25820).
- Dimethylallyl diphosphate => Dimethylallyl phosphate. Dimethylallyl diphosphate + H2O <=> Dimethylallyl phosphate + Orthophosphate (R12896, EC 3.6.1.-). Catalysed by ADP-ribose diphosphatase: HRH33_03380.

Modules complete in this genome:
- Riboflavin biosynthesis, plants and bacteria, GTP => riboflavin/FMN/FAD (M00125)
